Protein lipoylation via endogenous pathway in Mucilaginibacter psychrotolerans

Class: Protein modification. Proteins placed by automatic annotation (unreviewed entries).

Sub-pathway: protein N(6)-(lipoyl)lysine from octanoyl-[acyl-carrier-protein]
Step 1 of 2: lipoyl(octanoyl) transferase (EC 2.3.1.181). Genes: lipB (E2R66_27520, A0A4Y8RY97)
  octanoyl-[ACP] + L-lysyl-[protein] = N(6)-octanoyl-L-lysyl-[protein] + holo-[ACP] + H(+) [RHEA:17665]
Step 2 of 2: lipoyl synthase (EC 2.8.1.8). Genes: lipA (E2R66_22440, A0A4Y8S6B9)
  [[Fe-S] cluster scaffold protein carrying a second [4Fe-4S](2+) cluster] + N(6)-octanoyl-L-lysyl-[protein] + 2 oxidized [2Fe-2S]-[ferredoxin] + 2 S-adenosyl-L-methionine + 4 H(+) = [[Fe-S] cluster scaffold protein] + N(6)-[(R)-dihydrolipoyl]-L-lysyl-[protein] + 4 Fe(3+) + 2 hydrogen sulfide + 2 5'-deoxyadenosine + 2 L-methionine + 2 reduced [2Fe-2S]-[ferredoxin] [RHEA:16585]
